A KEGG organism pathway
Organism: Pediococcus pentosaceus ATCC 25745 (Prokaryotes > Bacteria > Bacilli > Pediococcus)
Genes are placed on KEGG's reference pathway by orthology. The organism may not use every step.

## Reaction sequence 1
1. D-Fructose 6-phosphate => D-Glucosamine 6-phosphate. L-Glutamine + D-Fructose 6-phosphate <=> L-Glutamate + D-Glucosamine 6-phosphate (R00768, EC 2.6.1.16). Catalysed by glutamine---fructose-6-phosphate transaminase (isomerizing): PEPE_0478.
2. D-Glucosamine 6-phosphate <=> alpha-D-Glucosamine 1-phosphate. alpha-D-Glucosamine 1-phosphate <=> D-Glucosamine 6-phosphate (R02060, EC 5.4.2.10). Catalysed by phosphoglucosamine mutase: PEPE_0477.
3. alpha-D-Glucosamine 1-phosphate => N-Acetyl-alpha-D-glucosamine 1-phosphate. Acetyl-CoA + alpha-D-Glucosamine 1-phosphate <=> CoA + N-Acetyl-alpha-D-glucosamine 1-phosphate (R05332, EC 2.3.1.157). Catalysed by bifunctional UDP-N-acetylglucosamine pyrophosphorylase / glucosamine-1-phosphate N-acetyltransferase: PEPE_0293.
4. N-Acetyl-alpha-D-glucosamine 1-phosphate => UDP-N-acetyl-alpha-D-glucosamine. UTP + N-Acetyl-alpha-D-glucosamine 1-phosphate <=> Diphosphate + UDP-N-acetyl-alpha-D-glucosamine (R00416, EC 2.7.7.23). Catalysed by bifunctional UDP-N-acetylglucosamine pyrophosphorylase / glucosamine-1-phosphate N-acetyltransferase: PEPE_0293.
5. UDP-N-acetyl-alpha-D-glucosamine => UDP-N-acetyl-3-(1-carboxyvinyl)-D-glucosamine. Phosphoenolpyruvate + UDP-N-acetyl-alpha-D-glucosamine <=> UDP-N-acetyl-3-(1-carboxyvinyl)-D-glucosamine + Orthophosphate (R00660, EC 2.5.1.7). Catalysed by UDP-N-acetylglucosamine 1-carboxyvinyltransferase: PEPE_1570.
6. UDP-N-acetyl-3-(1-carboxyvinyl)-D-glucosamine => UDP-N-acetylmuramate. UDP-N-acetylmuramate + NAD+ <=> UDP-N-acetyl-3-(1-carboxyvinyl)-D-glucosamine + NADH + H+ (R03191, EC 1.3.1.98). Catalysed by UDP-N-acetylmuramate dehydrogenase: PEPE_0474. Alternatively: UDP-N-acetylmuramate + NADP+ <=> UDP-N-acetyl-3-(1-carboxyvinyl)-D-glucosamine + NADPH + H+ (R03192, EC 1.3.1.98). Catalysed by UDP-N-acetylmuramate dehydrogenase: PEPE_0474.

## Reaction sequence 2
1. alpha-D-Glucose => alpha-D-Glucose 6-phosphate. ATP + alpha-D-Glucose <=> ADP + alpha-D-Glucose 6-phosphate (R01786, EC 2.7.1.2). Catalysed by glucokinase: PEPE_0732.
2. alpha-D-Glucose 6-phosphate <=> D-Glucose 1-phosphate. D-Glucose 1-phosphate <=> alpha-D-Glucose 6-phosphate (R00959, EC 5.4.2.2). Catalysed by phosphoglucomutase: PEPE_0446.
3. D-Glucose 1-phosphate <=> UDP-glucose. UTP + D-Glucose 1-phosphate <=> Diphosphate + UDP-glucose (R00289, EC 2.7.7.9). Catalysed by UTP--glucose-1-phosphate uridylyltransferase: PEPE_0444.

## Reaction sequence 3
1. alpha-D-Galactose => alpha-D-Galactose 1-phosphate. ATP + alpha-D-Galactose <=> ADP + alpha-D-Galactose 1-phosphate (R01092, EC 2.7.1.6). Catalysed by galactokinase: PEPE_0206, PEPE_0113.
2. alpha-D-Galactose 1-phosphate <=> UDP-alpha-D-galactose. UDP-glucose + alpha-D-Galactose 1-phosphate <=> D-Glucose 1-phosphate + UDP-alpha-D-galactose (R00955, EC 2.7.7.12). Catalysed by UDPglucose--hexose-1-phosphate uridylyltransferase: PEPE_0208.

## Reaction sequence 4
1. UDP-glucose <=> UDP-alpha-D-galactose (R00291, EC 5.1.3.2). Catalysed by UDP-glucose 4-epimerase: PEPE_1475, PEPE_0207.
2. UDP-alpha-D-galactose <=> UDP-alpha-D-galactofuranose (R00505, EC 5.4.99.9). Catalysed by UDP-galactopyranose mutase: PEPE_0574.

## Further reactions
- D-Fructose 6-phosphate <=> D-Mannose 6-phosphate. D-Mannose 6-phosphate <=> D-Fructose 6-phosphate (R00772, EC 5.3.1.8). Catalysed by mannose-6-phosphate isomerase: PEPE_1334.
- D-Glucosamine 6-phosphate => D-Fructose 6-phosphate. D-Glucosamine 6-phosphate + H2O <=> D-Fructose 6-phosphate + Ammonia (R00765, EC 3.5.99.6). Catalysed by glucosamine-6-phosphate deaminase: PEPE_0335.
- UDP-N-acetyl-alpha-D-glucosamine <=> UDP-N-acetyl-D-mannosamine (R00420, EC 5.1.3.14). Catalysed by UDP-N-acetylglucosamine 2-epimerase (non-hydrolysing): PEPE_0597.
- N-Acetyl-D-mannosamine 6-phosphate <=> N-Acetyl-D-glucosamine 6-phosphate. N-Acetyl-D-glucosamine 6-phosphate <=> N-Acetyl-D-mannosamine 6-phosphate (R02087, EC 5.1.3.9). Catalysed by N-acylglucosamine-6-phosphate 2-epimerase: PEPE_0152.
- N-Acetyl-D-glucosamine 6-phosphate => D-Glucosamine 6-phosphate. N-Acetyl-D-glucosamine 6-phosphate + H2O <=> D-Glucosamine 6-phosphate + Acetate (R02059, EC 3.5.1.25). Catalysed by N-acetylglucosamine-6-phosphate deacetylase: PEPE_1754, PEPE_1528.
- N-Acetyl-D-glucosamine => N-Acetyl-D-glucosamine 6-phosphate. Protein N(pi)-phospho-L-histidine + N-Acetyl-D-glucosamine <=> Protein histidine + N-Acetyl-D-glucosamine 6-phosphate (R05199, EC 2.7.1.193). Catalysed by sugar PTS system EIIA component: PEPE_0077; N-acetylglucosamine PTS system EIICBA or EIICB component: PEPE_1816.
- N-Acetylmuramic acid 6-phosphate <=> N-Acetyl-D-glucosamine 6-phosphate. (R)-Lactate + N-Acetyl-D-glucosamine 6-phosphate <=> N-Acetylmuramic acid 6-phosphate + H2O (R08555, EC 4.2.1.126). Catalysed by N-acetylmuramic acid 6-phosphate etherase: PEPE_1043.
- N-Acetylmuramate => N-Acetylmuramic acid 6-phosphate. N-Acetylmuramate + Protein N(pi)-phospho-L-histidine <=> N-Acetylmuramic acid 6-phosphate + Protein histidine (R08559, EC 2.7.1.192). Catalysed by sugar PTS system EIIA component: PEPE_0077.
- alpha-D-Glucose 6-phosphate <=> beta-D-Fructose 6-phosphate (R02740, EC 5.3.1.9). Catalysed by glucose-6-phosphate isomerase: PEPE_1350.
- alpha-D-Glucose 6-phosphate <=> D-Fructose 6-phosphate (R13199, EC 5.3.1.9). Catalysed by glucose-6-phosphate isomerase: PEPE_1350.
- UDP-L-arabinose <=> UDP-L-arabinofuranose (R09009, EC 5.4.99.9). Catalysed by UDP-galactopyranose mutase: PEPE_0574.
- D-Mannose => D-Mannose 6-phosphate. Protein N(pi)-phospho-L-histidine + D-Mannose <=> Protein histidine + D-Mannose 6-phosphate (R02630, EC 2.7.1.191). Catalysed by mannose PTS system EIIA component: PEPE_1761; mannose PTS system EIIAB component: PEPE_1518, PEPE_1513; mannose PTS system EIIC component: PEPE_1517, PEPE_1758; mannose PTS system EIID component: PEPE_1516, PEPE_1757.
- D-Fructose => D-Fructose 6-phosphate. ATP + D-Fructose <=> ADP + D-Fructose 6-phosphate (R00760, EC 2.7.1.4). Catalysed by fructokinase: PEPE_1442, PEPE_0516.
- D-Glucose => alpha-D-Glucose 6-phosphate. Protein N(pi)-phospho-L-histidine + D-Glucose <=> Protein histidine + alpha-D-Glucose 6-phosphate (R02738, EC 2.7.1.199). Catalysed by sugar PTS system EIIA component: PEPE_0077.

## Compounds on the reference map, across all species
UDP-glucose; D-Glucose; UDP-N-acetyl-alpha-D-glucosamine; UDP-alpha-D-galactose; D-Fructose 6-phosphate; D-Fructose; GDP-mannose; D-Glucose 1-phosphate; CMP-N-acetylneuraminate; N-Acetyl-D-glucosamine; D-Mannose; UDP-glucuronate; D-Xylose; UDP-D-xylose; D-Glucuronate; UDP-N-acetyl-D-galactosamine; D-Arabinose; L-Arabinose; alpha-D-Glucose; N-Acetylneuraminate; D-Mannose 6-phosphate; GDP-L-fucose; D-Glucosamine; D-Galacturonate; D-Glucosamine 6-phosphate; N-Acetyl-D-glucosamine 6-phosphate; GDP-glucose; alpha-D-Galactose 1-phosphate; Chitin; ADP-glucose; CDP-glucose; UDP-D-galacturonate; D-Mannose 1-phosphate; N-Acetyl-D-mannosamine; alpha-D-Glucose 6-phosphate; Pectin; Chitosan; UDP-L-arabinose; GDP-D-mannuronate; alpha-D-Galactose; Ferricytochrome b5; Ferrocytochrome b5; L-Fucose; UDP-N-acetylmuramate; N-Acetyl-D-galactosamine; UDP-N-acetyl-D-mannosamine; CDP-4-dehydro-6-deoxy-D-glucose; GDP-4-dehydro-6-deoxy-D-mannose; UDP-apiose; Chitobiose; CDP-abequose; UDP-L-rhamnose; GDP-L-galactose; 1,4-beta-D-Xylan; Arabinan; N-Acetylmuramate; GDP-6-deoxy-D-talose; L-Fucose 1-phosphate; GDP-6-deoxy-D-mannose; N-Glycoloyl-neuraminate; CDP-3,6-dideoxy-D-glucose; CDP-3,6-dideoxy-D-mannose; CMP-N-glycoloylneuraminate; UDP-alpha-D-galactofuranose; beta-L-Arabinose 1-phosphate; 1-Phospho-alpha-D-galacturonate; UDP-4-dehydro-6-deoxy-D-glucose; N-Acetyl-D-mannosamine 6-phosphate; CDP-4-dehydro-3,6-dideoxy-D-glucose; N-Acetyl-alpha-D-glucosamine 1-phosphate; UDP-N-acetyl-2-amino-2-deoxy-D-glucuronate; UDP-2-acetamido-4-dehydro-2,6-dideoxyglucose; UDP-2-acetamido-4-amino-2,4,6-trideoxy-alpha-D-glucose; UDP-N-acetyl-3-(1-carboxyvinyl)-D-glucosamine; D-Glucuronate 1-phosphate; D-Glucosaminide; alpha-D-Glucosamine 1-phosphate; UDP-N-acetyl-D-mannosaminouronate; N-Acetylneuraminate 9-phosphate; D-Galactosamine 6-phosphate; UDP-6-sulfoquinovose; UDP-N-acetyl-D-galactosaminuronic acid; GDP-L-gulose; UDP-L-Ara4N; UDP-L-Ara4FN; UDP-L-Ara4O; Undecaprenyl phosphate alpha-L-Ara4FN; Undecaprenyl phosphate alpha-L-Ara4N; alpha-D-Arabinopyranose 1-phosphate; N-Acetylmuramic acid 6-phosphate; GDP-D-arabinopyranose; CDP-4-dehydro-3,6-dideoxy-D-glucose epimer; CDP-ascarylose; UDP-4-keto-rhamnose; N-Acetyl-alpha-D-galactosamine 1-phosphate; UDP-L-arabinofuranose; UDP-2,3-diacetamido-2,3-dideoxy-alpha-D-glucuronate; UDP-2,3-diacetamido-2,3-dideoxy-alpha-D-mannuronate; 1,6-Anhydro-N-acetyl-beta-muramate; UDP-2-acetamido-2,6-dideoxy-beta-L-arabino-hexos-4-ulose; UDP-4-amino-4,6-dideoxy-N-acetyl-beta-L-altrosamine; UDP-2,4-bis(acetamido)-2,4,6-trideoxy-beta-L-altropyranose; 2,4-Bis(acetamido)-2,4,6-trideoxy-beta-L-altropyranose; Pseudaminic acid; CMP-pseudaminic acid; UDP-N,N'-diacetylbacillosamine; UDP-2-acetamido-3-amino-2,3-dideoxy-alpha-D-glucuronate; UDP-2-acetamido-2-deoxy-alpha-D-ribo-hex-3-uluronate; N,N'-Diacetyllegionaminate; CMP-N,N'-diacetyllegionaminate; 2,4-Diacetamido-2,4,6-trideoxy-D-mannopyranose; GDP-4-amino-4,6-dideoxy-alpha-D-mannose; GDP-4-acetamido-4,6-dideoxy-alpha-D-mannose; 3-Deoxy-D-glycero-D-galacto-non-2-ulopyranosonate; N-Acetylmuramic acid alpha-1-phosphate; 3-Deoxy-D-glycero-D-galacto-non-2-ulopyranosonate 9-phosphate; CMP-3-deoxy-D-glycero-D-galacto-non-2-ulopyranosonate; alpha-D-Galactosamine 1-phosphate; UDP-N-acetyl-alpha-D-xylosamine

This pathway is Amino sugar and nucleotide sugar metabolism - Pediococcus pentosaceus ATCC 25745.
KEGG pathway ppe00520
Class: Metabolism > Carbohydrate metabolism

## Modules complete in this genome
- UDP-Glc biosynthesis, Glc => UDP-Glc (M00549)
- UDP-Gal biosynthesis, Gal => UDP-Gal (M00554)
- UDP-GlcNAc biosynthesis, prokaryotes, Fru-6P => UDP-GlcNAc (M00909)
- UDP-MurNAc biosynthesis, Fru-6P => UDP-MurNAc (M00995)
- UDP-Galf biosynthesis, UDP-Glc => UDP-Galf (M01004)

## Related pathways
- Glycolysis / Gluconeogenesis; Pentose and glucuronate interconversions; Fructose and mannose metabolism; Galactose metabolism; Starch and sucrose metabolism; Peptidoglycan biosynthesis
